# ABC transporters - Borrelia anserina
KEGG pathway bane02010
Organism: Borrelia anserina (Prokaryotes > Bacteria > Spirochaetota > Borrelia)
Derived from the reference map by orthology, which does not show that the pathway is active here.
Class: Environmental Information Processing > Membrane transport

## Interactions and regulation (reference wiring, genes placed by orthology)
Key: -> activation, -| inhibition, => induced expression, =| repressed expression, --- binding, -+- dissociation, ..> indirect effect, -/- lost interaction, ... state change.
Orthophosphate is linked to the complex of pstB + N187_01045 [pstA] + N187_01040 [pstC] + N187_01035 [pstS] (relation type not given)
Spermidine/Putrescine is linked to the complex of N187_03165 [potA] + N187_03160 [potB] + N187_03155 [potC] + N187_03150 [potD] (relation type not given)
Lipoprotein is linked to N187_00380 [lolD] (relation type not given)
Lipopolysaccharide is linked to the complex of N187_02295 [lptB] + N187_04030 [lptG] + N187_04025 [lptF] (relation type not given)
Betaine/Choline/L-Proline is linked to the complex of N187_00710 [proV] + N187_00705 [proW] + N187_00700 [proX] (relation type not given)
Oligopeptide is linked to the complex of N187_01605 [oppF] + N187_01600 [oppD] + N187_01595 [oppC] + N187_01590 [oppB] (relation type not given)
Adenosine/Inosine/Uridine is linked to the complex of N187_03350 [nupC] + N187_03340 [nupA] + N187_03345 [nupB] (relation type not given)

## Genes
N187_00710: glycine betaine/proline transport system ATP-binding protein [K02000; EC 7.6.2.9]
N187_00705: glycine betaine/proline transport system permease protein [K02001]
N187_00700: glycine betaine/proline transport system substrate-binding protein [K02002]
pstB (N187_01050): phosphate transport system ATP-binding protein [K02036; EC 7.3.2.1]
N187_01040: phosphate transport system permease protein [K02037]
N187_01045: phosphate transport system permease protein [K02038]
N187_01035: phosphate transport system substrate-binding protein [K02040]
N187_02295: lipopolysaccharide export system ATP-binding protein [K06861; EC 7.5.2.5]
N187_04025: lipopolysaccharide export system permease protein [K07091]
N187_00380: lipoprotein-releasing system ATP-binding protein [K09810; EC 7.6.2.-]
N187_01605: oligopeptide transport system ATP-binding protein [K10823]
N187_03150: spermidine/putrescine transport system substrate-binding protein [K11069]
N187_03155: spermidine/putrescine transport system permease protein [K11070]
N187_03160: spermidine/putrescine transport system permease protein [K11071]
N187_03165: spermidine/putrescine transport system ATP-binding protein [K11072; EC 7.6.2.11]
N187_04030: lipopolysaccharide export system permease protein [K11720]
N187_01590: oligopeptide transport system permease protein [K15581]
N187_01595: oligopeptide transport system permease protein [K15582]
N187_01600: oligopeptide transport system ATP-binding protein [K15583]
N187_03345: general nucleoside transport system permease protein [K23535]
N187_03350: general nucleoside transport system permease protein [K23536]
N187_03340: general nucleoside transport system ATP-binding protein [K23537]
